Riboflavin metabolism - Halobacillus litoralis
KEGG pathway hli00740
Organism: Halobacillus litoralis (Prokaryotes > Bacteria > Bacilli > Halobacillus)
Derived from the reference map by orthology, which does not show that the pathway is active here.
Class: Metabolism > Metabolism of cofactors and vitamins

## Riboflavin biosynthesis, plants and bacteria, GTP => riboflavin/FMN/FAD (module M00125, complete in this genome)
(1) GTP => 2,5-Diamino-6-(5-phospho-D-ribosylamino)pyrimidin-4(3H)-one. GTP + 4 H2O <=> Formate + 2,5-Diamino-6-(5-phospho-D-ribosylamino)pyrimidin-4(3H)-one + 2 Orthophosphate (R00425, EC 3.5.4.25). Catalysed by GTP cyclohydrolase II: HLI_20980; 3,4-dihydroxy 2-butanone 4-phosphate synthase / GTP cyclohydrolase II: HLI_14085.
(2) 2,5-Diamino-6-(5-phospho-D-ribosylamino)pyrimidin-4(3H)-one => 5-Amino-6-(5'-phosphoribosylamino)uracil. 2,5-Diamino-6-(5-phospho-D-ribosylamino)pyrimidin-4(3H)-one + H2O <=> 5-Amino-6-(5'-phosphoribosylamino)uracil + Ammonia (R03459, EC 3.5.4.26). Catalysed by diaminohydroxyphosphoribosylaminopyrimidine deaminase / 5-amino-6-(5-phosphoribosylamino)uracil reductase: ribD (HLI_14075).
(3) 5-Amino-6-(5'-phosphoribosylamino)uracil => 5-Amino-6-(5'-phospho-D-ribitylamino)uracil. 5-Amino-6-(5'-phospho-D-ribitylamino)uracil + NADP+ <=> 5-Amino-6-(5'-phosphoribosylamino)uracil + NADPH + H+ (R03458, EC 1.1.1.193). Catalysed by diaminohydroxyphosphoribosylaminopyrimidine deaminase / 5-amino-6-(5-phosphoribosylamino)uracil reductase: ribD.
(4) 5-Amino-6-(5'-phospho-D-ribitylamino)uracil => 5-Amino-6-(1-D-ribitylamino)uracil. 5-Amino-6-(5'-phospho-D-ribitylamino)uracil + H2O <=> 5-Amino-6-(1-D-ribitylamino)uracil + Orthophosphate (R07280, EC 3.1.3.104). Catalysed by 5-amino-6-(5-phospho-D-ribitylamino)uracil phosphatase: HLI_05055.
(5) New starting compound: D-Ribulose 5-phosphate => L-3,4-Dihydroxybutan-2-one 4-phosphate. D-Ribulose 5-phosphate <=> L-3,4-Dihydroxybutan-2-one 4-phosphate + Formate (R07281, EC 4.1.99.12). Catalysed by 3,4-dihydroxy 2-butanone 4-phosphate synthase / GTP cyclohydrolase II: HLI_14085.
(6) 5-Amino-6-(1-D-ribitylamino)uracil + L-3,4-Dihydroxybutan-2-one 4-phosphate => 6,7-Dimethyl-8-(D-ribityl)lumazine. 5-Amino-6-(1-D-ribitylamino)uracil + L-3,4-Dihydroxybutan-2-one 4-phosphate <=> 6,7-Dimethyl-8-(D-ribityl)lumazine + 2 H2O + Orthophosphate (R04457, EC 2.5.1.78). Catalysed by 6,7-dimethyl-8-ribityllumazine synthase: HLI_14090.
(7) 6,7-Dimethyl-8-(D-ribityl)lumazine => Riboflavin. 2 6,7-Dimethyl-8-(D-ribityl)lumazine <=> Riboflavin + 5-Amino-6-(1-D-ribitylamino)uracil (R00066, EC 2.5.1.9). Catalysed by riboflavin synthase: HLI_14080.
(8) Riboflavin => FMN. ATP + Riboflavin <=> ADP + FMN (R00549, EC 2.7.1.26). Catalysed by riboflavin kinase / FMN adenylyltransferase: HLI_01445, HLI_10365, HLI_19775.
(9) FMN => FAD. ATP + FMN <=> Diphosphate + FAD (R00161, EC 2.7.7.2). Catalysed by riboflavin kinase / FMN adenylyltransferase: HLI_01445, HLI_10365, HLI_19775.

## Further reactions
- FMN => Reduced FMN. Reduced FMN + NADP+ <=> FMN + NADPH + H+ (R05706, EC 1.5.1.38). Catalysed by FMN reductase: HLI_09775; FMN reductase (NADPH): HLI_03075.
- Dimethylallyl diphosphate => Dimethylallyl phosphate. Dimethylallyl diphosphate + H2O <=> Dimethylallyl phosphate + Orthophosphate (R12896, EC 3.6.1.-). Catalysed by ADP-ribose diphosphatase: HLI_00075.
- Prenol => Dimethylallyl phosphate. Prenol + ATP <=> Dimethylallyl phosphate + ADP (R12897, EC 2.7.1.-). Catalysed by hydroxyethylthiazole kinase: HLI_13320.

## Modules complete in this genome
- Riboflavin biosynthesis, plants and bacteria, GTP => riboflavin/FMN/FAD (M00125)
